Iron uptake and transport in root vascular system

Organism: Vigna radiata
Source: Plant Reactome R-VRA-9025727; GO: iron ion transport (GO:0006826)

Inferred computationally, by protein orthology, from the curated rice pathway; names of forms and residue numbers follow that pathway's proteins.

Part of: Response to iron deficiency

Steps (the source gives no order; links and order are inferred where one step's product is used by another), forming a cycle whose starting point here is arbitrary:

(1) Fe(III)-DMA influx through YSL15 membrane transporter
Fe(III)-DMA [extracellular region] → Fe(III)-DMA [cytosol]
Where:
  Fe(III)-DMA = complex of 2'-deoxymugineic acid, Fe3+
Next: step 2

(2) Export of Fe(III)-DMA from xylem cell to extracellular space
Fe(III)-DMA [cytosol] → Fe(III)-DMA [extracellular region]
Next: step 1, step 3, step 4

(3) Fe(III)-DMA influx through YSL16 membrane transporter
Fe(III)-DMA [extracellular region] → Fe(III)-DMA [cytosol]
Catalysed by: Homologues of YSL15 [plasma membrane], iron chelate transmembrane transporter activity
Where:
  Homologues of YSL15 = any of LOC106775696, LOC106764181, LOC106771932, LOC106776261
Next: step 2

(4) Import of Fe(III)-DMA from extracellular space to phloem cell
Fe(III)-DMA [extracellular region] → Fe(III)-DMA [cytosol]
Next: step 2

(5) Export of Fe(II)-NA from xylem cell to extracellular space
Fe(II)-NA [cytosol] → Fe(II)-NA [extracellular region]
Where:
  Fe(II)-NA = complex of nicotianamine, Fe2+
  nicotianamine = (S,S,S)-nicotianamine
Next: step 6

(6) Import of Fe(II)-NA from extracelluar space to phloem cell
Fe(II)-NA [extracellular region] → Fe(II)-NA [cytosol]
Catalysed by: Homologues of YSL15 [plasma membrane], iron-nicotianamine transmembrane transporter activity
Next: step 5

(7) DMA efflux mediated by TOM1
2'-deoxymugineic acid [cytosol] → 2'-deoxymugineic acid [extracellular region]
Catalysed by: Homologues of TOM2 [plasma membrane], transmembrane transporter activity
Where:
  Homologues of TOM2 = any of LOC106771058, LOC106770769, LOC106760855, LOC106755379, LOC106755224

(8) Fe(II) influx through IRT1 membrane transporter
Fe2+ [extracellular region] → Fe2+ [cytosol]

(9) Fe(II) influx through IRT2 membrane transporter
Fe2+ [extracellular region] → Fe2+ [cytosol]
Catalysed by: LOC106765927 [plasma membrane], zinc ion transmembrane transporter activity

(10) Fe(II) influx through NRAMP1 membrane transporter
Fe2+ [extracellular region] → Fe2+ [cytosol]
Catalysed by: LOC106761140 [plasma membrane], iron ion transmembrane transporter activity

(11) Export of Fe(II) from xylem cell to extracellular space
Fe2+ [cytosol] → Fe2+ [extracellular region]

(12) Import of Fe(II) from extracellular space to phloem cell
Fe2+ [extracellular region] → Fe2+ [cytosol]
Catalysed by: LOC106765927 [plasma membrane], zinc ion transmembrane transporter activity

(13) DMA efflux mediated by TOM2
2'-deoxymugineic acid [cytosol] → 2'-deoxymugineic acid [extracellular region]
Catalysed by: Homologues of TOM2 [plasma membrane], transmembrane transporter activity

Genes (11): LOC106755224, LOC106755379, LOC106760855, LOC106761140, LOC106764181, LOC106765927, LOC106770769, LOC106771058, LOC106771932, LOC106775696, LOC106776261